Menaquinone biosynthesis in Paeniglutamicibacter Y32M11

Genome GCF_019285735.1 (Actinomycetota); 9 of 12 orthologous groups present.

- MenF, Isochorismate synthase (COG1169; EC 5.4.4.2): KUF55_RS12780 (WP_218816833.1, 445 aa)
- MenD, 2-succinyl-5-enolpyruvyl-6-hydroxy-3-cyclohexene-1-carboxylate synthase (COG1165; EC 2.2.1.9): KUF55_RS12825 (WP_218816840.1, 565 aa)
- MenH, 2-succinyl-6-hydroxy-2,4-cyclohexadiene-1-carboxylate synthase (COG0596; EC 4.2.99.20): KUF55_RS00495 (WP_218817668.1, 292 aa), KUF55_RS02000 (WP_218817847.1, 417 aa), KUF55_RS02980 (WP_218817946.1, 254 aa), KUF55_RS05555 (WP_218818248.1, 243 aa), KUF55_RS07440 (WP_218818460.1, 427 aa), KUF55_RS08510 (WP_218818573.1, 337 aa), KUF55_RS09125 (WP_255557411.1, 237 aa), KUF55_RS09380 (WP_255556935.1, 251 aa), KUF55_RS10280 (WP_218818752.1, 863 aa), KUF55_RS11000 (WP_218816669.1, 271 aa), KUF55_RS11875 (WP_218816759.1, 263 aa), KUF55_RS14280 (WP_218817009.1, 263 aa), KUF55_RS15640 (WP_218817202.1, 264 aa), KUF55_RS16210 (WP_218817288.1, 280 aa), KUF55_RS16775 (WP_218817375.1, 288 aa), KUF55_RS17265 (WP_218817446.1, 271 aa), KUF55_RS17930 (WP_218817541.1, 326 aa), KUF55_RS17970 (WP_218817549.1, 300 aa), KUF55_RS18430 (WP_218817610.1, 233 aa), KUF55_RS18445 (WP_218817613.1, 285 aa)
- MenE/FadK, O-succinylbenzoic acid-CoA ligase (COG0318; EC 6.2.1.26): KUF55_RS01595 (WP_255557231.1, 536 aa), KUF55_RS08800 (WP_218818602.1, 361 aa), KUF55_RS10280 (WP_218818752.1, 863 aa), KUF55_RS13160 (WP_218816884.1, 375 aa), KUF55_RS15435 (WP_218818826.1, 508 aa), KUF55_RS16635 (WP_218817353.1, 571 aa), KUF55_RS17190 (WP_218817433.1, 514 aa), KUF55_RS17940 (WP_218817543.1, 552 aa), KUF55_RS18350 (WP_132360697.1, 562 aa)
- MenB, 1,4-dihydroxy-2-naphthoyl-CoA synthase (COG0447; EC 4.1.3.36): KUF55_RS13155 (WP_218816883.1, 321 aa)
- FadM, 1,4-dihydroxy-2-naphthoyl-CoA hydrolase (COG0824; EC 3.1.2.28): KUF55_RS03065 (WP_255557265.1, 153 aa), KUF55_RS14745 (WP_218817080.1, 182 aa), KUF55_RS17450 (WP_218817476.1, 143 aa), KUF55_RS17865 (WP_218817531.1, 148 aa)
- MenA, 1,4-dihydroxy-2-naphthoate polyprenyltransferase (COG1575; EC 2.5.1.74): KUF55_RS13165 (WP_132361095.1, 295 aa)
- Add, 6-amino-6-deoxyfutalosine deaminase (COG1816; EC 3.5.4.40): KUF55_RS03720 (WP_132362027.1, 402 aa), KUF55_RS15125 (WP_218817133.1, 337 aa)
- MtnN, Futalosine hydrolase (COG0775; EC 3.2.2.26): KUF55_RS09685 (WP_218816499.1, 256 aa)
Not found in this genome: MenC (COG1441), MqnA (COG1427), MqnD (COG2107)
